Linoleic acid (LA) metabolism

Organism: Gallus gallus
Source: Reactome R-GGA-2046105; GO: linoleic acid metabolic process (GO:0043651)

Inferred computationally, by protein orthology, from the curated human pathway; names of forms and residue numbers follow that pathway's proteins.

References, PMID: 8609415, 10903473, 14636670, 17168669, 12324224

Part of: alpha-linolenic (omega3) and linoleic (omega6) acid metabolism

Steps in order:

Step 1: Activation of linoleic acid to linoleoyl-CoA
Inputs: LA [endoplasmic reticulum lumen] + ATP(4-) [endoplasmic reticulum membrane] + CoA-SH [endoplasmic reticulum lumen]
Outputs: LA-CoA [endoplasmic reticulum lumen] + AMP [endoplasmic reticulum membrane] + PPi [endoplasmic reticulum membrane]
Catalyst: ACSL1 [endoplasmic reticulum membrane], long-chain fatty acid-CoA ligase activity (EC 6.2.1.3)
Where:
  LA = linoleic acid
  CoA-SH = coenzyme A(4-)
  LA-CoA = linoleoyl-CoA(4-)
  ACSL1 (as a complex) = complex of ACSL1, Mg2+
References, PMID: 7061494, 18024425, 20480548
Next: step 2

Step 2: Desaturation of Linoleoyl-CoA to gamma-linolenoyl-CoA
Inputs: LA-CoA + 2 NADH + O2
Outputs: GLA-CoA + 2 H2O + 2 NAD
Takes place in: endoplasmic reticulum lumen
Catalyst: FADS2 [endoplasmic reticulum membrane], acyl-CoA 6-desaturase activity (EC 1.14.19.3)
Where:
  GLA-CoA = gamma-linolenoyl-CoA
References, PMID: 11988075, 12713571, 12562861, 8386433
Next: step 3

Step 3: Elongation of gamma-lenolenoyl-CoA to dihomo-gamma-lenolenoyl-CoA
Inputs: Malonyl-CoA + 2 NADPH + GLA-CoA
Outputs: CO2 + 2 NADP+ + DGL-CoA + H2O + CoA-SH
Takes place in: endoplasmic reticulum lumen
Catalyst: ELOVL1,2,3,5 [endoplasmic reticulum membrane], fatty acid elongase activity (EC 2.3.1.199)
Where:
  DGL-CoA = all-cis-icosa-8,11,14-trienoyl-CoA
  ELOVL1,2,3,5 = any of ELOVL1, ELOVL2, ELOVL3, ELOVL5
References, PMID: 8609415, 10970790, 9732298, 17168669
Next: step 4

Step 4: Desaturation of dihomo-gamma-lenolenoyl-CoA to arachidonoyl-CoA
Inputs: DGL-CoA + 2 NADH + O2
Outputs: 2 H2O + arachidonoyl-CoA (AA-CoA) + 2 NAD
Takes place in: endoplasmic reticulum lumen
Catalyst: FADS1 [endoplasmic reticulum membrane], omega-6 fatty acid desaturase activity
Where:
  arachidonoyl-CoA (AA-CoA) = arachidonoyl-CoA(4-)
References, PMID: 10769175, 10601301
Next: step 5

Step 5: Elongation of arachidonyl-CoA to docosatetraenoyl-CoA
Inputs: Malonyl-CoA + 2 NADPH + arachidonoyl-CoA (AA-CoA)
Outputs: CO2 + DTA-CoA + H2O + CoA-SH
Takes place in: endoplasmic reticulum lumen
Catalyst: ELOVL5/ELOVL2 [endoplasmic reticulum membrane], fatty acid elongase activity (EC 2.3.1.199)
Where:
  DTA-CoA = (7Z,10Z,13Z,16Z)-docosatetraenoyl-CoA
  ELOVL5/ELOVL2 = any of ELOVL2, ELOVL5
References, PMID: 10970790, 20038752, 14636670
Next: step 6

Step 6: Elongation of docosatetraenoyl-CoA to tetracosatetraenoyl-CoA
Inputs: DTA-CoA + Malonyl-CoA + 2 NADPH
Outputs: CO2 + H2O + CoA-SH + TTA-CoA
Takes place in: endoplasmic reticulum lumen
Catalyst: ELOVL2 [endoplasmic reticulum membrane], fatty acid elongase activity (EC 2.3.1.199)
Where:
  TTA-CoA = (9Z,12Z,15Z,18Z)-tetracosatetraenoyl-CoA
References, PMID: 9704073, 5411545, 14636670
Next: step 7

Step 7: Desaturation of tetracosatetraenoyl-CoA to tetracosapentaenoyl-CoA
Inputs: 2 NADH + O2 + TTA-CoA
Outputs: TPA-CoA + 2 H2O + 2 NAD
Takes place in: endoplasmic reticulum lumen
Catalyst: FADS2 [endoplasmic reticulum membrane], acyl-CoA 6-desaturase activity (EC 1.14.19.3)
Where:
  TPA-CoA = (6Z,9Z,12Z,15Z,18Z)-tetracosapentaenoyl-CoA(4-)
References, PMID: 11988075, 1834642

Members (7): ACSL1, ELOVL1, ELOVL2, ELOVL3, ELOVL5, FADS1, FADS2